S-adenosyl-L-methionine biosynthesis in Saccharomyces cerevisiae RM11-1a

Class: Amino-acid biosynthesis. Proteins placed by automatic annotation (unreviewed entries).

Sub-pathway: S-adenosyl-L-methionine from L-methionine
Step 1 of 1: methionine adenosyltransferase (EC 2.5.1.6). Genes: SCRG_00040 (B3LFG5), SCRG_04140 (B3RH72)
  L-methionine + ATP + H2O = S-adenosyl-L-methionine + phosphate + diphosphate [RHEA:21080]
